Pathway: Endocytosis - Esox lucius (northern pike)
KEGG pathway els04144
Organism: Esox lucius (northern pike) (Eukaryotes > Animals > Fishes > other Teleostei)
Derived from the reference map by orthology, which does not show that the pathway is active here.
Class: Cellular Processes > Transport and catabolism

Endocytosis is a mechanism for cells to remove ligands, nutrients, and plasma membrane (PM) proteins, and lipids from the cell surface, bringing them into the cell interior. Transmembrane proteins entering through clathrin-dependent endocytosis (CDE) have sequences in their cytoplasmic domains that bind to the APs (adaptor-related protein complexes) and enable their rapid removal from the PM. In addition to APs and clathrin, there are numerous accessory proteins including dynamin. Depending on the various proteins that enter the endosome membrane, these cargoes are sorted to distinct destinations. Some cargoes, such as nutrient receptors, are recycled back to the PM. Ubiquitylated membrane proteins, such as activated growth-factor receptors, are sorted into intraluminal vesicles and eventually end up in the lysosome lumen via multivesicular endosomes (MVEs). There are distinct mechanisms of clathrin-independent endocytosis (CIE) depending upon the cargo and the cell type.

## Interactions and regulation (reference wiring, genes placed by orthology)
  tgfbr1b group (tgfbr1b, tgfbr2b, tgfbr2l, 105024259 [TGFBR1], 105012782 [TGFBR2]) phosphorylates smad3b/smad3a/105014505 [SMAD2].
  The complex of sh3kbp1 + sh3gl3b group (sh3gl3b, sh3gl2a, sh3gl3a, sh3gl1b, sh3glb1a, sh3glb2b, sh3glb2a, 105020449 [SH3GL], 105031522 [SH3GL]) + cbl group (cbl, cblb, cblc, 105011087 [CBL]) binds egfra group (egfra, pdgfra, fgfr2, fgfr3, fgfr4, igf1rb, igf1ra, 105027310 [EGFR]).
  The complex of epn3a group (epn3a, epn1a, epn3b, epn1b, epn2) + eps15l1a group (eps15l1a, eps15, eps15l1b, 105007164 [EPS15]) binds egfra group.
  The complex of clta group (clta, cltb, cltca, cltcl1, 105006438 [CLTC]) + ap2a1 group (ap2a1, ap2b1, ap2m1a, ap2m1b, ap2s1) binds ehd2a/ehd2b.
  cblb group (cbl, cblb, cblc, nedd4a, nedd4l, mdm2, traf6, rnf41, itcha, itchb, smurf1, smurf2, wwp1, 105011087 [CBL], 105017089 [RNF41], 105021636 [SMURF]) ubiquitinates egfra group.
  The complex of ldlrap1b group (ldlrap1b, ldlrap1a, 105010796 [LDLRAP1], si:dkey-19b23.8, si:dkey-71h2.2, 114839978 [LDLRAP1]) + dab2/105029307 [DAB2] binds ldlrb/ldlra.
  The complex of grk7b group (grk7b, grk7a, grk1a, grk1b, grk3, grk6, grk5, grk4, grk5l, 105016570 [GRK1_7]) + arrb2b/arrb1/105023937 [ARRB] phosphorylates cxcr1 group (cxcr1, cxcr2, cxcr4b, 105026540 [CXCR2], 105021320 [CXCR4]).
  rhoa group (rhoa, rhoaa, rhoab, 105006799 [RHOA], 105023679 [RHOA]) binds il2rb group (il2rb, 105010007 [IL2RG], 105024667 [IL2RG], 114828756 [IL2RG]).
  src/105016680 [SRC] phosphorylates cav1 group (cav1, cav2, cav3, 106024720 [CAV2], 105026476 [CAV2], 114828880 [CAV2], 114828881 [CAV2], 105026474 [CAV3]).
  ehd3 binds rbsn.
  rbsn binds rab4a and ehd1b/ehd1a.
  rab4a binds rufy1/rufy2.
  ehd1b/ehd1a binds rab11fip5a group (rab11fip5a, rab11fip1b, rab11fip5b, rab11fip1a, rab11fip2).
  rab11fip5a group binds rab11a group (rab11a, rab11al, 105026501 [RAB11A], 105011497 [RAB11B], 105011499 [RAB11B], 105024484 [RAB11B]).
  vps45 binds rbsn.
  chmp5b/chmp5a binds vps4b/vps4a.
  vps4b/vps4a binds vta1.
  chmp7 binds chmp4ba/chmp4c/105026337 [CHMP4A_B].
  chmp4ba/chmp4c/105026337 [CHMP4A_B] binds pdcd6ip.
  chmp1a/chmp1b/105010316 [CHMP1] binds the complex of vps4b/vps4a + vta1 and chmp2a/chmp2ba/chmp2bb.
  hgs binds stam/stam2.
  mvb12ba/mvb12a binds pdcd6ip.

## Genes
  arf6a (105017547): ADP-ribosylation factor 6 [K07941]
  arf6b (105026457): ADP-ribosylation factor 6 [K07941]
  105008609: phosphatidylinositol 4-phosphate 5-kinase type-1 alpha [K00889; EC 2.7.1.68]
  pip5k1ca (105011662): phosphatidylinositol 4-phosphate 5-kinase type-1 gamma isoform X1 [K00889; EC 2.7.1.68]
  105029228: phosphatidylinositol 4-phosphate 5-kinase type-1 alpha isoform X3 [K00889; EC 2.7.1.68]
  105022262: phosphatidylinositol 4-phosphate 5-kinase type-1 gamma isoform X1 [K00889; EC 2.7.1.68]
  pip5k1ba (105015056): phosphatidylinositol 4-phosphate 5-kinase type-1 beta isoform X3 [K00889; EC 2.7.1.68]
  pip5k1bb (105014287): phosphatidylinositol 4-phosphate 5-kinase type-1 beta [K00889; EC 2.7.1.68]
  105014163: phosphatidylinositol-4-phosphate 5-kinase-like protein 1 [K13712; EC 2.7.1.68]
  pip5kl1 (105030829): phosphatidylinositol 4-phosphate 5-kinase-like protein 1 isoform X1 [K13712; EC 2.7.1.68]
  pld1a (105019794): phospholipase D1 [K01115; EC 3.1.4.4]
  pld2 (105023918): phospholipase D2 isoform X1 [K01115; EC 3.1.4.4]
  pld1b (105022017): phospholipase D1 isoform X1 [K01115; EC 3.1.4.4]
  dnm3a (105011722): dynamin-3 isoform X1 [K01528; EC 3.6.5.5]
  dnm1a (105015079): dynamin-1 isoform X2 [K01528; EC 3.6.5.5]
  dnm3b (105022146): dynamin-3 isoform X1 [K01528; EC 3.6.5.5]
  dnm1b (105008713): dynamin-1 isoform X1 [K01528; EC 3.6.5.5]
  105007676: dynamin-2 isoform X1 [K23484; EC 3.6.5.5]
  dnm2a (105013082): dynamin-2 isoform X1 [K23484; EC 3.6.5.5]
  clta (105022903): clathrin light chain A isoform X1 [K04644]
  cltb (105027890): clathrin light chain B isoform X1 [K04645]
  105006438: clathrin heavy chain 1 isoform X1 [K04646]
  cltca (105010991): clathrin heavy chain 1 isoform X1 [K04646]
  cltcl1 (105014295): clathrin heavy chain 1 isoform X1 [K04646]
  ap2a1 (105029098): AP-2 complex subunit alpha-2 isoform X1 [K11824]
  ap2b1 (105011096): AP-2 complex subunit beta isoform X1 [K11825]
  ap2m1a (105021137): AP-2 complex subunit mu-A [K11826]
  ap2m1b (105029770): AP-2 complex subunit mu-B isoform X1 [K11826]
  ap2s1 (105012140): AP-2 complex subunit sigma isoform X1 [K11827]
  ehd2a (105010863): EH domain-containing protein 2 [K12469]
  ehd2b (105029599): EH domain-containing protein 2 isoform X1 [K12469]
  tgfbr1b (105019479): TGF-beta receptor type-1 [K04674; EC 2.7.11.30]
  105024259: TGF-beta receptor type-1 [K04674; EC 2.7.11.30]
  105012782: TGF-beta receptor type-2 [K04388; EC 2.7.11.30]
  tgfbr2b (105023521): TGF-beta receptor type-2 [K04388; EC 2.7.11.30]
  tgfbr2l (105030836): TGF-beta receptor type-2-like [K04388; EC 2.7.11.30]
  zfyve16 (105006096): zinc finger FYVE domain-containing protein 16 isoform X3 [K04679]
  zfyve9a (105031234): zinc finger FYVE domain-containing protein 9 isoform X1 [K04679]
  zfyve9b (105028158): zinc finger FYVE domain-containing protein 9 isoform X1 [K04679]
  105014505: mothers against decapentaplegic homolog 2 [K04500]
  smad3b (105005850): mothers against decapentaplegic homolog 3 isoform X1 [K23605]
  smad3a (105013596): mothers against decapentaplegic homolog 3 [K23605]
  tfr1b (105021980): transferrin receptor protein 1 isoform X1 [K06503]
  tfr1a (105024999): transferrin receptor protein 1 [K06503]
  105027310: melanoma receptor tyrosine-protein kinase [K04361; EC 2.7.10.1]
  egfra (105019998): epidermal growth factor receptor [K04361; EC 2.7.10.1]
  pdgfra (105011836): platelet-derived growth factor receptor alpha [K04363; EC 2.7.10.1]
  fgfr2 (105010630): fibroblast growth factor receptor 2 isoform X1 [K05093; EC 2.7.10.1]
  fgfr3 (105015916): fibroblast growth factor receptor 3 isoform X1 [K05094; EC 2.7.10.1]
  fgfr4 (105011125): fibroblast growth factor receptor 4 [K05095; EC 2.7.10.1]
  igf1rb (105016672): insulin-like growth factor 1 receptor [K05087; EC 2.7.10.1]
  igf1ra (105023472): insulin-like growth factor 1 receptor [K05087; EC 2.7.10.1]
  105011087: E3 ubiquitin-protein ligase CBL-like [K04707; EC 2.3.2.27]
  cbl (105012434): E3 ubiquitin-protein ligase CBL isoform X1 [K04707; EC 2.3.2.27]
  cblb (105028781): E3 ubiquitin-protein ligase CBL-B isoform X1 [K22517; EC 2.3.2.27]
  cblc (105024282): E3 ubiquitin-protein ligase CBL-C [K22518; EC 2.3.2.27]
  sh3kbp1 (105021977): SH3 domain-containing kinase-binding protein 1 isoform X1 [K12470]
  sh3gl3b (105018400): endophilin-A3 isoform X1 [K11247]
  105020449: endophilin-A2 isoform X1 [K11247]
  sh3gl2a (105020978): endophilin-A1 isoform X1 [K11247]
  sh3gl3a (105014658): endophilin-A3 isoform X1 [K11247]
  105031522: endophilin-A1 [K11247]
  sh3gl1b (105011609): endophilin-A2 isoform X1 [K11247]
  sh3glb1a (105022607): endophilin-B1 [K11248]
  sh3glb2b (105028407): endophilin-B2 isoform X1 [K21269]
  sh3glb2a (105014161): endophilin-B2 isoform X1 [K21269]
  bin1b (105023173): myc box-dependent-interacting protein 1 isoform X7 [K12562]
  amph (105023428): amphiphysin isoform X1 [K12562]
  bin1a (105027291): myc box-dependent-interacting protein 1 isoform X1 [K12562]
  epn3a (105006167): epsin-3 isoform X1 [K12471]
  epn1a (105019032): epsin-1 isoform X1 [K12471]
  epn3b (105009039): epsin-3 [K12471]
  epn1b (105025884): epsin-1 isoform X1 [K12471]
  epn2 (105008324): epsin-2 isoform X1 [K12471]
  eps15l1a (105011464): epidermal growth factor receptor substrate 15-like 1 isoform X1 [K12472]
  eps15 (105026373): epidermal growth factor receptor substrate 15 isoform X5 [K12472]
  105007164: uncharacterized protein LOC105007164 isoform X2 [K12472]
  eps15l1b (105022526): epidermal growth factor receptor substrate 15-like 1 isoform X1 [K12472]
  105010781: spartin isoform X1 [K19366]
  sparta (105029984): spartin isoform X1 [K19366]
  nedd4a (105016386): E3 ubiquitin-protein ligase NEDD4 isoform X3 [K10591; EC 2.3.2.26]
  nedd4l (105006395): E3 ubiquitin-protein ligase NEDD4-like isoform X1 [K13305; EC 2.3.2.26]
  mdm2 (105017801): E3 ubiquitin-protein ligase Mdm2 isoform X2 [K06643; EC 2.3.2.27]
  traf6 (105025313): TNF receptor-associated factor 6 isoform X1 [K03175; EC 2.3.2.27]
  rnf41 (105022304): E3 ubiquitin-protein ligase NRDP1 [K11981; EC 2.3.2.27]
  105017089: E3 ubiquitin-protein ligase NRDP1-like isoform X1 [K11981; EC 2.3.2.27]
  itcha (105030547): E3 ubiquitin-protein ligase Itchy isoform X1 [K05632; EC 2.3.2.26]
  itchb (105022768): E3 ubiquitin-protein ligase Itchy isoform X1 [K05632; EC 2.3.2.26]
  105021636: E3 ubiquitin-protein ligase SMURF2 isoform X1 [K04678; EC 2.3.2.26]
  smurf1 (105009663): E3 ubiquitin-protein ligase SMURF1 isoform X1 [K04678; EC 2.3.2.26]
  smurf2 (105013159): E3 ubiquitin-protein ligase SMURF2 isoform X1 [K04678; EC 2.3.2.26]
  wwp1 (105031534): NEDD4-like E3 ubiquitin-protein ligase WWP1 isoform X1 [K05633; EC 2.3.2.26]
  ldlrb (105012136): low-density lipoprotein receptor isoform X1 [K12473]
  ldlra (105013183): low-density lipoprotein receptor [K12473]
  105010796: uncharacterized protein LOC105010796 isoform X1 [K12474]
  si:dkey-19b23.8 (105031479): uncharacterized protein LOC105031479 [K12474]
  ldlrap1b (105015824): low density lipoprotein receptor adapter protein 1 isoform X1 [K12474]
  si:dkey-71h2.2 (105028631): low density lipoprotein receptor adapter protein 1 isoform X1 [K12474]
  ldlrap1a (105030235): low density lipoprotein receptor adapter protein 1-A-like isoform X1 [K12474]
  114839978: low density lipoprotein receptor adapter protein 1-A-like [K12474]
  105029307: disabled homolog 2 isoform X1 [K12475]
  dab2 (105029626): disabled homolog 2 isoform X1 [K12475]
  cxcr1 (105023730): C-X-C chemokine receptor type 2 [K05050]
  105026540: C-X-C chemokine receptor type 2-like [K05050]
  cxcr2 (105018736): C-X-C chemokine receptor type 1 [K05050]
  105021320: C-X-C chemokine receptor type 4 [K04189]
  cxcr4b (105022415): C-X-C chemokine receptor type 4 [K04189]
  grk7b (105012608): rhodopsin kinase 1 [K00909; EC 2.7.11.14]
  grk7a (105024979): rhodopsin kinase 1 [K00909; EC 2.7.11.14]
  105016570: rhodopsin kinase-like [K00909; EC 2.7.11.14]
  grk1a (105020061): rhodopsin kinase [K00909; EC 2.7.11.14]
  grk1b (105029565): rhodopsin kinase [K00909; EC 2.7.11.14]
  grk3 (105015221): beta-adrenergic receptor kinase 2 [K00910; EC 2.7.11.15]
  grk6 (105011133): G protein-coupled receptor kinase 6 [K08291; EC 2.7.11.16]
  grk5 (105015238): G protein-coupled receptor kinase 5 [K08291; EC 2.7.11.16]
  grk4 (105020825): G protein-coupled receptor kinase 4 isoform X1 [K08291; EC 2.7.11.16]
  grk5l (105014098): G protein-coupled receptor kinase 5 isoform X1 [K08291; EC 2.7.11.16]
  arrb2b (105027656): beta-arrestin-2 isoform X1 [K04439]
  arrb1 (105027032): beta-arrestin-1 [K04439]
  105023937: arrestin red cell isoform X1 [K04439]
  waslb (105020146): neural Wiskott-Aldrich syndrome protein [K23612]
  si:dkey-197j19.6 (105017184): neural Wiskott-Aldrich syndrome protein [K23612]
  wasla (105018628): neural Wiskott-Aldrich syndrome protein-like isoform X2 [K23612]
  105008543: actin-related protein 2-A [K17260]
  zgc:101810 (105026763): actin-related protein 2-B [K17260]
  actr2a (105021597): actin-related protein 2-A [K17260]
  actr3 (105016099): actin-related protein 3 [K18584]
  actr3b (105019550): actin-related protein 3B isoform X1 [K18584]
  zgc:86896 (105012802): actin-related protein 2/3 complex subunit 1A-A-like [K05757]
  arpc1a (105007304): actin-related protein 2/3 complex subunit 1A [K05757]
  arpc1b (105007298): actin-related protein 2/3 complex subunit 1B [K05757]
  arpc2 (105023731): actin-related protein 2/3 complex subunit 2 [K05758]
  arpc3 (105014827): actin-related protein 2/3 complex subunit 3 [K05756]
  arpc4 (105017188): actin related protein 2/3 complex, subunit 4, 20kDa [K05755]
  arpc4l (105017318): actin-related protein 2/3 complex subunit 4 [K05755]
  arpc5l (105006807): actin-related protein 2/3 complex subunit 5-like protein [K05754]
  arpc5b (105010147): actin-related protein 2/3 complex subunit 5 [K05754]
  105028803: actin-related protein 2/3 complex subunit 5 [K05754]
  wipf2a (105021479): WAS/WASL-interacting protein family member 2 [K19475]
  wipf1b (105020070): WAS/WASL-interacting protein family member 1 [K19475]
  wipf2b (105013271): WAS/WASL-interacting protein family member 2 isoform X1 [K19475]
  105029202: heat shock 70 kDa protein [K03283]
  hsc70 (105019107): heat shock cognate 71 kDa protein [K03283]
  106024497: heat shock 70 kDa protein-like [K03283]
  105012826: heat shock 70 kDa protein [K03283]
  hspa8b (105023216): heat shock cognate 70 kDa protein [K03283]
  105006577: heat shock cognate 70 kDa protein-like [K03283]
  114840508: heat shock 70 kDa protein-like [K03283]
  114828708: heat shock 70 kDa protein-like [K03283]
  hspa8 (105028966): heat shock cognate 70 kDa protein [K03283]
  dnajc6 (105011920): putative tyrosine-protein phosphatase auxilin isoform X1 [K09526]
  washc4 (105018607): WASH complex subunit 4 [K18465]
  washc5 (105023504): WASH complex subunit 5 [K18464]
  washc2c (105010604): WASH complex subunit 2 isoform X1 [K18462]
  wash1 (105022212): WASH complex subunit 1 isoform X1 [K18461]
  washc3 (105030157): WASH complex subunit 3 [K18463]
  105013990: F-actin-capping protein subunit alpha-1 isoform X1 [K10364]
  105023680: F-actin-capping protein subunit alpha-1 [K10364]
  capza2 (105029521): F-actin-capping protein subunit alpha-2 [K10364]
  capzb (105017119): F-actin-capping protein subunit beta isoform X1 [K10365]
  vps29 (105014829): vacuolar protein sorting-associated protein 29 isoform X1 [K18467]
  vps26a (105021335): vacuolar protein sorting-associated protein 26A [K18466]
  vps26b (105023209): vacuolar protein sorting-associated protein 26B-like [K18466]
  vps26bl (105024202): vacuolar protein sorting-associated protein 26B-like isoform X1 [K18466]
  vps35 (105026352): vacuolar protein sorting-associated protein 35 isoform X1 [K18468]
  snx12 (105029271): sorting nexin-12 [K17918]
  snx3 (105017481): sorting nexin-3 [K17918]
  105024666: sorting nexin-12 [K17918]
  usp8 (105025342): ubiquitin carboxyl-terminal hydrolase 8 [K11839; EC 3.4.19.12]
  stambp (105006510): STAM-binding protein [K11866; EC 3.4.19.12]
  zgc:100918 (105015198): ras-related protein Rab-7a-like isoform X1 [K07897; EC 3.6.5.2]
  105017191: ras-related protein rab7 [K07897; EC 3.6.5.2]
  rab7a (105017315): ras-related protein rab7 [K07897; EC 3.6.5.2]
  hgs (105029614): hepatocyte growth factor-regulated tyrosine kinase substrate isoform X3 [K12182]
  stam (105030193): signal transducing adapter molecule 1 [K04705]
  stam2 (105016119): signal transducing adapter molecule 2 [K04705]
  tsg101a (105009210): tumor susceptibility gene 101 protein [K12183]
  mvb12ba (105024006): multivesicular body subunit 12B isoform X2 [K12186]
  mvb12a (105007773): multivesicular body subunit 12A isoform X1 [K12186]
  vps28 (105012594): vacuolar protein sorting-associated protein 28 homolog isoform X1 [K12184]
  vps37d (105011081): vacuolar protein sorting-associated protein 37D [K12185]
  vps37bb (105015228): vacuolar protein sorting-associated protein 37B [K12185]
  vps37a (105021025): vacuolar protein sorting-associated protein 37A isoform X1 [K12185]
  vps37c (105022895): vacuolar protein sorting-associated protein 37C [K12185]
  vps37ba (105006199): vacuolar protein sorting-associated protein 37B [K12185]
  snf8 (105007182): vacuolar-sorting protein SNF8 [K12188]
  vps36 (105011209): vacuolar protein-sorting-associated protein 36 [K12190]
  vps25 (105021188): vacuolar protein-sorting-associated protein 25 [K12189]
  chmp6b (105030414): charged multivesicular body protein 6 [K12195]
  105012856: charged multivesicular body protein 6-like [K12195]
  105026337: charged multivesicular body protein 4b [K12194]
  chmp4ba (105029527): charged multivesicular body protein 4b [K12194]
  chmp4c (105029440): charged multivesicular body protein 4c [K24782]
  chmp3 (105015585): charged multivesicular body protein 3 [K12193]
  chmp2a (105007158): charged multivesicular body protein 2a [K12191]
  chmp2ba (105016369): charged multivesicular body protein 2b isoform X1 [K12192]
  chmp2bb (105020089): charged multivesicular body protein 2b [K12192]
  chmp7 (105014028): charged multivesicular body protein 7 [K15053]
  vps4b (105018959): vacuolar protein sorting-associated protein 4B isoform X1 [K12196]
  vps4a (105018559): vacuolar protein sorting-associated protein 4A [K12196]
  vta1 (105017735): vacuolar protein sorting-associated protein VTA1 homolog isoform X1 [K12199]
  chmp1a (105018561): charged multivesicular body protein 1a [K12197]
  chmp1b (105026971): charged multivesicular body protein 1b [K12197]
  105010316: charged multivesicular body protein 1b [K12197]
  chmp5b (105008242): charged multivesicular body protein 5 [K12198]
  chmp5a (105007712): charged multivesicular body protein 5 [K12198]
  ist1 (105030770): IST1 homolog isoform X1 [K19476]
  pdcd6ip (105012523): programmed cell death 6-interacting protein isoform X3 [K12200]
  spg21 (105014739): maspardin [K19367]
  igf2r (105017707): cation-independent mannose-6-phosphate receptor [K06564]
  snx1 (105013784): sorting nexin-1 [K17917]
  snx2 (105025390): sorting nexin-2 isoform X1 [K17917]
  snx1a (105018674): sorting nexin-1 [K17917]
  snx5 (105010075): sorting nexin-5 [K17920]
  snx6 (105023614): sorting nexin-6 [K17920]
  si:dkey-28n18.9 (105017003): sorting nexin-6 isoform X1 [K17920]
  src (105013575): proto-oncogene tyrosine-protein kinase Src isoform X1 [K05704; EC 2.7.10.2]
  105016680: proto-oncogene tyrosine-protein kinase Src isoform X1 [K05704; EC 2.7.10.2]
  hras (105018344): GTPase HRas [K02833]
  il2rb (105009012): interleukin-2 receptor subunit beta isoform X2 [K05069]
  il2rb (105029657): interleukin-2 receptor subunit beta [K05069]
  105010007: cytokine receptor common subunit gamma isoform X1 [K05070]
  105024667: cytokine receptor common subunit gamma [K05070]
  114828756: cytokine receptor common subunit gamma-like [K05070]
  rhoa (105016855): ras homolog family member A [K04513]
  105006799: rho-related GTP-binding protein RhoA-A [K04513]
  rhoaa (105026930): rho-related GTP-binding protein RhoA-C [K04513]
  105023679: rho-related GTP-binding protein RhoA-D [K04513]
  rhoab (105025252): transforming protein RhoA [K04513]
  105009518: H-2 class I histocompatibility antigen, Q9 alpha chain-like isoform X1 [K06751]
  105010034: class I histocompatibility antigen, F10 alpha chain-like [K06751]
  105028584: BOLA class I histocompatibility antigen, alpha chain BL3-7-like isoform X2 [K06751]
  114839964: major histocompatibility complex class I-related gene protein-like [K06751]
  105028062: H-2 class I histocompatibility antigen, Q10 alpha chain-like isoform X1 [K06751]
  114839965: H-2 class I histocompatibility antigen, Q10 alpha chain-like [K06751]
  105028052: H-2 class I histocompatibility antigen, Q10 alpha chain isoform X1 [K06751]
  105009516: major histocompatibility complex class I-related gene protein isoform X1 [K06751]
  114828637: H-2 class I histocompatibility antigen, Q10 alpha chain-like [K06751]
  105023574: major histocompatibility complex class I-related gene protein-like [K06751]
  rtbdn (105028342): riboflavin-binding protein [K13649]
  folr (105024055): folate receptor gamma [K13649]
  cav1 (105018292): caveolin-1 isoform X2 [K06278]
  106024720: caveolin-2-like [K12958]
  cav2 (105018294): caveolin-2 [K12958]
  105026476: caveolin-2 [K12958]
  114828880: caveolin-2-like [K12958]
  114828881: LOW QUALITY PROTEIN: caveolin-2-like [K12958]
  cav3 (105017029): caveolin-3 [K12959]
  105026474: caveolin-3 [K12959]
  ehd3 (105017749): EH domain-containing protein 3 isoform X1 [K12476]
  ehd4 (105023592): EH domain-containing protein 4-like [K12477]
  eea1 (105022143): early endosome antigen 1 isoform X1 [K12478]
  rab5aa (105012610): ras-related protein Rab-5A [K07887]
  rab5ab (105021874): ras-related protein Rab-5A [K07887]
  105016952: ras-related protein Rab-5B-like [K07888]
  rab5b (105016271): ras-related protein Rab-5B [K07888]
  105027630: ras-related protein Rab-5C-like [K07889]
  rab5c (105013346): ras-related protein Rab-5C [K07889]
  rabep1 (105011083): rab GTPase-binding effector protein 1 isoform X1 [K12480]
  rbsn (105024944): rabenosyn-5 [K12481]
  rab4a (105021202): ras-related protein Rab-4A isoform X1 [K07879]
  rufy1 (105026272): RUN and FYVE domain-containing protein 1 [K12482]
  rufy2 (105021328): RUN and FYVE domain-containing protein 2 isoform X2 [K12482]
  ehd1b (105010940): EH domain-containing protein 1 [K12483]
  ehd1a (105026715): EH domain-containing protein 1 isoform X2 [K12483]
  vps45 (105012695): vacuolar protein sorting-associated protein 45 [K12479]
  105023132: sorting nexin-4-like [K17919]
  snx4 (105030835): sorting nexin-4 [K17919]
  rab22a (105016685): ras-related protein Rab-22A [K07891]
  rab31 (105025295): ras-related protein Rab-31 [K07891]
  rab10 (105018052): ras-related protein Rab-10 [K07903]
  rab8a (105011476): ras-related protein Rab-8A [K07901]
  rab8a (105022474): ras-related protein Rab-8A [K07901]
  rab35b (105014197): ras-related protein Rab-35 [K07876]
  si:dkey-16l2.16 (105030390): ras-related protein Rab-35 [K07876]
  105026501: ras-related protein Rab-11A [K07904]
  rab11a (105007892): ras-related protein Rab-11A [K07904]
  rab11al (105031461): ras-related protein Rab-11A [K07904]
  105011497: ras-related protein Rab-11B-like [K07905]
  105011499: ras-related protein Rab-11B [K07905]
  105024484: ras-related protein Rab-11B isoform X1 [K07905]
  rab11fip5a (105015855): uncharacterized threonine-rich GPI-anchored glycoprotein PJ4664.02 isoform X1 [K12484]
  rab11fip1b (105014878): uncharacterized protein KIAA1211 homolog isoform X1 [K12484]
  rab11fip5b (105028281): uncharacterized protein LOC105028281 isoform X1 [K12484]
  rab11fip1a (105014253): rab11 family-interacting protein 1 isoform X1 [K12484]
  rab11fip2 (105026564): rab11 family-interacting protein 2 [K12484]
  zfyve27 (105006854): protrudin isoform X1 [K19368]
  105024560: kinesin-1 heavy chain isoform X1 [K10396; EC 5.6.1.3]
  105019408: kinesin-1 heavy chain [K10396; EC 5.6.1.3]
  kif5aa (105026326): kinesin heavy chain isoform X2 [K10396; EC 5.6.1.3]
  105022551: kinesin heavy chain [K10396; EC 5.6.1.3]
  kif5c (105016244): kinesin heavy chain [K10396; EC 5.6.1.3]
  kif5ab (105007363): kinesin heavy chain isoform X1 [K10396; EC 5.6.1.3]
  rab11fip4b (105012258): rab11 family-interacting protein 4B isoform X1 [K12485]
  rab11fip3 (105021268): rab11 family-interacting protein 3 isoform X2 [K12485]
  rab11fip4a (105031642): rab11 family-interacting protein 4A isoform X1 [K12485]
  105019433: partitioning defective 3 homolog isoform X1 [K04237]
  pard3ab (105017776): partitioning defective 3 homolog isoform X1 [K04237]
  pard6gb (105012742): partitioning defective 6 homolog gamma [K06093]
  105006217: partitioning defective 6 homolog gamma-like isoform X1 [K06093]
  pard6b (105013754): partitioning defective 6 homolog beta [K06093]
  pard6a (105018449): partitioning defective 6 homolog alpha [K06093]
  prkcz (105023788): protein kinase C zeta type isoform X1 [K18952; EC 2.7.11.13]
  prkci (105022740): protein kinase C iota type [K06069; EC 2.7.11.13]
  cdc42 (105013744): uncharacterized protein LOC105013744 [K04393]
  cdc42l (105029961): cell division control protein 42 homolog [K04393]
  105025850: cell division control protein 42 homolog [K04393]
  cdc42 (105025458): cell division control protein 42 homolog isoform X1 [K04393]
  105012243: stromal membrane-associated protein 1 [K12486]
  smap1 (105010637): stromal membrane-associated protein 1-like isoform X1 [K12486]
  smap2 (105012363): stromal membrane-associated protein 2 [K12486]
  git1 (105024092): ARF GTPase-activating protein GIT1 isoform X1 [K05737]
  git2a (105014444): ARF GTPase-activating protein GIT2 isoform X3 [K12487]
  git2b (105027056): ARF GTPase-activating protein GIT2 isoform X1 [K12487]
  asap2b (105005697): arf-GAP with SH3 domain, ANK repeat and PH domain-containing protein 2 isoform X1 [K12488]
  asap3 (105006543): arf-GAP with SH3 domain, ANK repeat and PH domain-containing protein 3 isoform X1 [K12488]
  asap1b (105019382): arf-GAP with SH3 domain, ANK repeat and PH domain-containing protein 1 isoform X1 [K12488]
  asap1a (105024511): arf-GAP with SH3 domain, ANK repeat and PH domain-containing protein 1 isoform X1 [K12488]
  asap2a (105026581): arf-GAP with SH3 domain, ANK repeat and PH domain-containing protein 2 isoform X1 [K12488]
  acap3b (105006207): arf-GAP with coiled-coil, ANK repeat and PH domain-containing protein 3 isoform X1 [K12489]
  acap3a (105013664): arf-GAP with coiled-coil, ANK repeat and PH domain-containing protein 3 isoform X3 [K12489]
  zgc:162872 (105029825): arf-GAP with coiled-coil, ANK repeat and PH domain-containing protein 2 isoform X2 [K12489]
  acap1 (105020631): arf-GAP with coiled-coil, ANK repeat and PH domain-containing protein 1 isoform X1 [K12489]
  acap2 (105025348): arf-GAP with coiled-coil, ANK repeat and PH domain-containing protein 2 isoform X1 [K12489]
  arap1 (105029110): arf-GAP with Rho-GAP domain, ANK repeat and PH domain-containing protein 1 isoform X1 [K18439]
  105024637: arf-GAP with Rho-GAP domain, ANK repeat and PH domain-containing protein 1 isoform X1 [K18439]
  arap1a (105025986): arf-GAP with Rho-GAP domain, ANK repeat and PH domain-containing protein 1 [K18439]
  arap2 (105020781): arf-GAP with Rho-GAP domain, ANK repeat and PH domain-containing protein 2 isoform X1 [K18440]
  arap3 (105007474): arf-GAP with Rho-GAP domain, ANK repeat and PH domain-containing protein 3 isoform X1 [K12490]
  agap1 (105023125): arf-GAP with GTPase, ANK repeat and PH domain-containing protein 1 isoform X6 [K12491]
  agap3 (105019589): arf-GAP with GTPase, ANK repeat and PH domain-containing protein 3 isoform X1 [K12491]
  agap2 (105013611): arf-GAP with GTPase, ANK repeat and PH domain-containing protein 1 isoform X1 [K17848]
  arfgap1 (105017076): ADP-ribosylation factor GTPase-activating protein 1 isoform X1 [K12492]
  arfgap3 (105020406): ADP-ribosylation factor GTPase-activating protein 3 [K12493]
  arfgap2 (105025326): ADP-ribosylation factor GTPase-activating protein 2 isoform X1 [K12493]
  105006897: PH and SEC7 domain-containing protein 1 isoform X1 [K12494]
  psda (105010700): uncharacterized protein LOC105010700 isoform X1 [K12494]
  105015028: uncharacterized protein LOC105015028 [K12494]
  psd3l (105021728): PH and SEC7 domain-containing protein 2 isoform X2 [K12494]
  psd2 (105026743): PH and SEC7 domain-containing protein 2 isoform X1 [K12494]
  iqsec1b (105013163): IQ motif and SEC7 domain-containing protein 1 isoform X4 [K12495]
  iqsec3b (105022235): IQ motif and SEC7 domain-containing protein 3 isoform X1 [K12495]
  iqsec3a (105020425): IQ motif and SEC7 domain-containing protein 3 isoform X1 [K12495]
  iqsec2b (105022406): IQ motif and SEC7 domain-containing protein 1 isoform X1 [K12495]
  105029144: IQ motif and SEC7 domain-containing protein 1 isoform X2 [K12495]
  cyth1a (105013053): cytohesin-1 isoform X1 [K18441]
  cyth2 (105018993): cytohesin-2 [K18441]
  105021321: cytohesin-1 isoform X3 [K18441]
  cyth4b (105031186): cytohesin-2 isoform X1 [K18441]
  cyth3b (105026136): cytohesin-3 [K18441]
  cyth3 (105031472): cytohesin-3 [K18441]
  cyth4a (105022953): cytohesin-3 [K18441]
  arfgef2 (105013755): brefeldin A-inhibited guanine nucleotide-exchange protein 2 isoform X1 [K18442]
  arfgef1 (105019582): brefeldin A-inhibited guanine nucleotide-exchange protein 1 isoform X3 [K18442]
  105018391: brefeldin A-inhibited guanine nucleotide-exchange protein 1 [K18442]
  gbf1 (105010729): Golgi-specific brefeldin A-resistance guanine nucleotide exchange factor 1 isoform X1 [K18443]
  arf2b (105007649): ADP-ribosylation factor 1 [K07937]
  arf2a (105013206): ADP-ribosylation factor 2 [K07937]
  arf1 (105019712): ADP-ribosylation factor 1 [K07937]
  arf3a (105013557): ADP-ribosylation factor 3 [K07938]
  arf4 (105013246): ADP-ribosylation factor 4 [K07939]
  105020167: ADP-ribosylation factor 4 [K07939]
  105028709: ADP-ribosylation factor 4 [K07939]

## Compounds on the reference map, across all species
GDP; GTP; 1-Phosphatidyl-1D-myo-inositol 3-phosphate; 1-Phosphatidyl-D-myo-inositol 4,5-bisphosphate; Phosphatidylinositol-3,4,5-trisphosphate; 1-Phosphatidyl-1D-myo-inositol 3,5-bisphosphate

## Related pathways
  Cytokine-cytokine receptor interaction; Phosphatidylinositol signaling system; SNARE interactions in vesicular transport; Lysosome; TGF-beta signaling pathway
